A KEGG organism pathway
Organism: Herbinix luporum (Prokaryotes > Bacteria > Clostridia > Herbinix)
The steps and any description are KEGG's general ones. This genome's genes are matched to them by orthology.

Interactions and regulation (reference wiring, genes placed by orthology)
* Orthophosphate is linked to SD1D_2405 [phoR] (relation type not given).
* SD1D_2405 [phoR] activates SD1D_2406 [phoB1] by phosphorylation.
* Bacitracin is linked to the complex of SD1D_2065 [braE] + bceA (relation type not given).
* The complex of SD1D_0866 [cheA] + SD1D_0141 [mcp] group (SD1D_0141 [mcp], SD1D_0740 [mcp], SD1D_0905 [mcp], SD1D_0971 [mcp], SD1D_1241 [mcp], SD1D_1253 [mcp], SD1D_1258 [mcp], SD1D_1986 [mcp]) + SD1D_0867 [cheW]/SD1D_2187 [cheW] activates SD1D_0855 [cheY]/SD1D_1765 [cheY], SD1D_0865 [cheB] and SD1D_1681 [cheV] by phosphorylation.
* SD1D_0865 [cheB] inhibits SD1D_0141 [mcp] group by demethylation.
* cheR activates SD1D_0141 [mcp] group by methylation.
* vanS/SD1D_0646 [vanSB]/SD1D_0540 [vanSC] activates vanR by phosphorylation.
* vanR induces expression of vanTG, SD1D_2332 [vanY], ddl2 and SD1D_0542 [vanXY].
* SD1D_0026 [arlS] activates ykoG by phosphorylation.
* SD1D_0606 [yesM]/SD1D_0741 [yesM] activates SD1D_0607 [yesN]/SD1D_0742 [yesN] by phosphorylation.
* SD1D_0363 [flgM] inhibits whiG.
* SD1D_2065 [braE] activates SD1D_2067 [braS].
* SD1D_2067 [braS] activates SD1D_2068 [braR] by phosphorylation.
* SD1D_2068 [braR] induces expression of bceA and SD1D_2065 [braE].

Genes
* SD1D_2405: hypothetical protein [K07636; EC 2.7.13.3]
* SD1D_2406: hypothetical protein [K07658]
* SD1D_2411: putative secreted protein [K02040]
* SD1D_0209: hypothetical protein [K04771; EC 3.4.21.107]
* SD1D_1586: hypothetical protein [K04771; EC 3.4.21.107]
* SD1D_2039: hypothetical protein [K04771; EC 3.4.21.107]
* SD1D_0038: hypothetical protein [K02406]
* SD1D_0374: hypothetical protein [K02406]
* SD1D_1418: hypothetical protein [K02406]
* whiG (SD1D_0871): RNA polymerase sigma factor WhiG [K02405]
* SD1D_0850: putative membrane protein [K02556]
* SD1D_0645: hypothetical protein [K07775]
* dnaA (SD1D_0001): Chromosomal replication initiator protein DnaA [K02313]
* SD1D_2065: putative membrane protein [K19084]
* bceA (SD1D_2066): Bacitracin export ATP-binding protein BceA [K19083]
* SD1D_2067: putative membrane protein [K19081; EC 2.7.13.3]
* SD1D_2068: hypothetical protein [K19082]
* SD1D_0646: hypothetical protein [K18345; EC 2.7.13.3]
* SD1D_0540: hypothetical protein [K18350; EC 2.7.13.3]
* vanS (SD1D_1436): Sensor protein VanS [K18350; EC 2.7.13.3]
* vanR (SD1D_0539): Regulatory protein VanR [K18349]
* SD1D_2332: hypothetical protein [K07260; EC 3.4.17.14]
* ddl2 (SD1D_0541): D-alanine-D-alanine ligase [K18856; EC 6.3.2.35]
* SD1D_0542: hypothetical protein [K18866; EC 3.4.13.22, 3.4.17.14]
* vanTG (SD1D_0543): Amino-acid racemase [K18348; EC 5.1.1.18, 5.1.1.1]
* SD1D_0026: hypothetical protein [K18940; EC 2.7.13.3]
* ykoG (SD1D_0025): putative transcriptional regulatory protein YkoG [K18941]
* spo0A (SD1D_1711): Stage 0 sporulation protein A homolog [K07699]
* SD1D_2123: NAD-dependent malic enzyme [K00027; EC 1.1.1.38]
* SD1D_0177: hypothetical protein [K09697; EC 7.2.2.4]
* SD1D_0178: putative membrane protein [K09696]
* SD1D_0369: hypothetical protein [K03563]
* SD1D_2419: hypothetical protein [K07777; EC 2.7.13.3]
* SD1D_0046: putative membrane protein [K02651]
* SD1D_0043: hypothetical protein [K02283; EC 7.4.2.8]
* SD1D_1693: hypothetical protein [K02283; EC 7.4.2.8]
* SD1D_0044: putative membrane protein [K12510]
* SD1D_0045: hypothetical protein [K12511]
* glnA3 (SD1D_1854): Type-3 glutamine synthetase [K01915; EC 6.3.1.2]
* SD1D_1598: hypothetical protein [K02650]
* cheR (SD1D_1101): Chemotaxis protein methyltransferase [K00575; EC 2.1.1.80]
* SD1D_0141: hypothetical protein [K03406]
* SD1D_0740: hypothetical protein [K03406]
* SD1D_0905: hypothetical protein [K03406]
* SD1D_0971: hypothetical protein [K03406]
* SD1D_1241: hypothetical protein [K03406]
* SD1D_1253: hypothetical protein [K03406]
* SD1D_1258: hypothetical protein [K03406]
* SD1D_1986: hypothetical protein [K03406]
* SD1D_0867: hypothetical protein [K03408]
* SD1D_2187: hypothetical protein [K03408]
* SD1D_0866: hypothetical protein [K03407; EC 2.7.13.3]
* SD1D_0855: hypothetical protein [K03413]
* SD1D_1765: hypothetical protein [K03413]
* SD1D_0865: hypothetical protein [K03412; EC 3.1.1.61, 3.5.1.44]
* SD1D_1681: hypothetical protein [K03415]
* SD1D_0606: hypothetical protein [K07718; EC 2.7.13.3]
* SD1D_0741: hypothetical protein [K07718; EC 2.7.13.3]
* SD1D_0607: hypothetical protein [K07720]
* SD1D_0742: hypothetical protein [K07720]
* SD1D_0068: putative secreted protein [K01179; EC 3.2.1.4]
* SD1D_0137: hypothetical protein [K01179; EC 3.2.1.4]
* celB (SD1D_0139): Endoglucanase B [K01179; EC 3.2.1.4]
* celB2 (SD1D_0238): Endoglucanase/exoglucanase B [K01179; EC 3.2.1.4]
* eglA (SD1D_0239): Endoglucanase [K01179; EC 3.2.1.4]
* celZ (SD1D_1235): Endoglucanase Z [K01179; EC 3.2.1.4]
* celC307 (SD1D_1744): Endoglucanase C307 [K01179; EC 3.2.1.4]
* celK (SD1D_1781): Cellulose 1,4-beta-cellobiosidase [K01179; EC 3.2.1.4]
* SD1D_1785: putative secreted protein [K01179; EC 3.2.1.4]
* SD1D_1887: hypothetical protein [K01179; EC 3.2.1.4]
* SD1D_0363: hypothetical protein [K02398]

The pathway described above: Two-component system - Herbinix luporum
KEGG pathway hsd02020
Class: Environmental Information Processing > Signal transduction

Two-component signal transduction systems enable bacteria to sense, respond, and adapt to changes in their environment or in their intracellular state. Each two-component system consists of a sensor protein-histidine kinase (HK) and a response regulator (RR). In the prototypical two-component pathway, the sensor HK phosphorylates its own conserved His residue in response to a signal(s) in the environment. Subsequently, the phosphoryl group of HK is transferred onto a specific Asp residue on the RR. The activated RR can then effect changes in cellular physiology, often by regulating gene expression. Two-component pathways thus often enable cells to sense and respond to stimuli by inducing changes in transcription.

Modules complete in this genome
* Vancomycin resistance, D-Ala-D-Ser type (M00652)
